MapMan bin: Cellular respiration > glycolysis > cytosolic glycolysis > enolase
Species: Chenopodium quinoa
Database: MapMan bin assignment (PLAZA 5.0)
Identifier: 2.1.1.7
Parent bin: Cellular respiration > glycolysis > cytosolic glycolysis

Genes assigned to this bin (1):
- LOC110688333 (cytosolic enolase 3-like)
